Pyridoxine 5'-phosphate biosynthesis in Sphingobium chungbukense

Class: Cofactor biosynthesis. Proteins placed by automatic annotation (unreviewed entries).

Sub-pathway: pyridoxine 5'-phosphate from D-erythrose 4-phosphate
Step 4 of 5: 4-hydroxythreonine-4-phosphate dehydrogenase (EC 1.1.1.262). Genes: pdxA (YP76_25495, A0A0M3AH67)
  4-(phosphooxy)-L-threonine + NAD(+) = 3-amino-2-oxopropyl phosphate + CO2 + NADH [RHEA:32275]
Step 5 of 5: pyridoxine 5'-phosphate synthase (EC 2.6.99.2). Genes: pdxJ (YP76_03995, A0A0M3AV83)
  3-amino-2-oxopropyl phosphate + 1-deoxy-D-xylulose 5-phosphate = pyridoxine 5'-phosphate + phosphate + 2 H2O + H(+) [RHEA:15265]
